Lipid metabolism > fatty acid biosynthesis > endoplasmic reticulum-localized fatty acid elongase (FAE) system > fatty acid elongation complex
Avicennia marina, MapMan bin assignment (PLAZA 5.0)

Identifier: 5.1.6.1
Parent bin: Lipid metabolism > fatty acid biosynthesis > endoplasmic reticulum-localized fatty acid elongase (FAE) system
Child terms with annotated genes: Lipid metabolism > fatty acid biosynthesis > endoplasmic reticulum-localized fatty acid elongase (FAE) system > fatty acid elongation complex > 3-ketoacyl-CoA reductase (KCR) (6); Lipid metabolism > fatty acid biosynthesis > endoplasmic reticulum-localized fatty acid elongase (FAE) system > fatty acid elongation complex > enoyl-CoA reductase (ECR) (1); Lipid metabolism > fatty acid biosynthesis > endoplasmic reticulum-localized fatty acid elongase (FAE) system > fatty acid elongation complex > condensing enzyme activities (28)

Lipid metabolism > fatty acid biosynthesis > endoplasmic reticulum-localized fatty acid elongase (FAE) system > fatty acid elongation complex > 3-ketoacyl-CoA reductase (KCR) (6):
- MSTRG.543
- MSTRG.13332
- MSTRG.24056
- MSTRG.15547
- MSTRG.24055
- MSTRG.3274

Lipid metabolism > fatty acid biosynthesis > endoplasmic reticulum-localized fatty acid elongase (FAE) system > fatty acid elongation complex > enoyl-CoA reductase (ECR) (1):
MSTRG.8244

Lipid metabolism > fatty acid biosynthesis > endoplasmic reticulum-localized fatty acid elongase (FAE) system > fatty acid elongation complex > condensing enzyme activities (28):
- MSTRG.25142
- MSTRG.10477
- MSTRG.9938
- MSTRG.11769
- MSTRG.15413
- MSTRG.23568
- MSTRG.20077
- MSTRG.4079
- MSTRG.24936
- MSTRG.9208
- MSTRG.11757
- MSTRG.20920
- MSTRG.2933
- MSTRG.24287
- MSTRG.17381
- MSTRG.27157
- MSTRG.3394
- MSTRG.15291
- MSTRG.25844
- MSTRG.4080
- MSTRG.16526
- MSTRG.836
- MSTRG.1273
- MSTRG.25178
- MSTRG.7668
- MSTRG.18606
- MSTRG.13979
- MSTRG.25859
